Organism: Ananas comosus
Source: MapMan bin assignment (PLAZA 5.0)

Subunit TOP6A (1):
Aco001522

Subunit TOP6B (1):
Aco017116

MapMan bin: Cell cycle organisation > DNA replication > endoreduplication > somatic DNA topoisomerase VI complex
Identifier: 13.2.6.1
Parent bin: Cell cycle organisation > DNA replication > endoreduplication
Child terms with annotated genes: Cell cycle organisation > DNA replication > endoreduplication > somatic DNA topoisomerase VI complex > subunit TOP6A (1); Cell cycle organisation > DNA replication > endoreduplication > somatic DNA topoisomerase VI complex > subunit TOP6B (1)
